CTP biosynthesis via de novo pathway in Vibrio scophthalmi

Class: Pyrimidine metabolism. Proteins placed by automatic annotation (unreviewed entries).

Sub-pathway: UDP from UMP (UMPK route)
Step 1 of 1: UMP kinase (EC 2.7.4.22). Genes: pyrH (R4NGF6), pyrH (VSVS05_02135, A0A1B1NLX9)
  UMP + ATP = UDP + ADP [RHEA:24400]

Sub-pathway: CTP from UDP
Step 2 of 2: CTP synthase (glutamine hydrolyzing) (EC 6.3.4.2). Genes: pyrG (VSVS05_00300, A0A1B1NRV3)
  UTP + L-glutamine + ATP + H2O = CTP + L-glutamate + ADP + phosphate + 2 H(+) [RHEA:26426]
  UTP + NH4(+) + ATP = CTP + ADP + phosphate + 2 H(+) [RHEA:16597]
  L-glutamine + H2O = L-glutamate + NH4(+) [RHEA:15889]
